EMBL GEMs Pectobacterium carotovorum subsp carotovorum PC1: Transport, Inner Membrane (part 2 of 2)
Organism: Pectobacterium carotovorum subsp carotovorum PC1
258 reactions and 217 genes.
The model file names no subsystems; reactions are grouped by the subsystem or pathway that their identifiers have in BiGG, VMH, KEGG or MetaCyc, so a group may be only a fragment of its pathway.

137. L-leucine transport via ABC system (periplasm)
   ATP [cytosol] + H2O [cytosol] + L-Leucine [periplasm] => ADP [cytosol] + H+ [cytosol] + L-Leucine [cytosol] + Phosphate [cytosol]
   Genes: (WP_005975324.1 and WP_012772954.1 and WP_012772956.1 and WP_043881701.1) or (WP_012772848.1 and WP_012772849.1 and WP_012772850.1 and WP_012772851.1) or (WP_012772847.1 and WP_012772848.1 and WP_012772849.1 and WP_012772850.1 and WP_012772851.1)

138. L-leucine reversible transport via proton symport (periplasm)
   H+ [periplasm] + L-Leucine [periplasm] <=> H+ [cytosol] + L-Leucine [cytosol]
   Genes: WP_012773696.1

139. Lipoate transport via proton symport (periplasm)
   H+ [periplasm] + Lipoate [periplasm] => H+ [cytosol] + Lipoate [cytosol]

140. L-lactate reversible transport via proton symport (periplasm)
   H+ [periplasm] + L-Lactate [periplasm] <=> H+ [cytosol] + L-Lactate [cytosol]
   Genes: WP_012773169.1

141. L-Lyxose transport via proton symport (periplasm)
   H+ [periplasm] + L-Lyxose [periplasm] => H+ [cytosol] + L-Lyxose [cytosol]
   Genes: WP_012773141.1

142. D-Malate transport via proton symport (2 H) (periplasm)
   2 H+ [periplasm] + D-Malate [periplasm] => 2 H+ [cytosol] + D-Malate [cytosol]
   Genes: WP_012772826.1

143. Malate transport via proton symport (2 H) (periplasm)
   2 H+ [periplasm] + L-Malate [periplasm] => 2 H+ [cytosol] + L-Malate [cytosol]
   Genes: WP_012772826.1 or WP_015839653.1

144. Malate transport via proton symport (3 H) (periplasm)
   3 H+ [periplasm] + L-Malate [periplasm] => 3 H+ [cytosol] + L-Malate [cytosol]
   Genes: WP_012773214.1 or WP_015839678.1

145. Maltohexaose transport via ABC system (periplasm)
   ATP [cytosol] + H2O [cytosol] + Maltohexaose [periplasm] => ADP [cytosol] + H+ [cytosol] + Maltohexaose [cytosol] + Phosphate [cytosol]

146. Maltose transport via PEP:Pyr PTS (periplasm)
   Phosphoenolpyruvate [cytosol] + Maltose [periplasm] => Maltose 6'-phosphate [cytosol] + Pyruvate [cytosol]
   Genes: ptsH and WP_010284368.1

147. 2-O-alpha-mannosyl-D-glycerate transport via PEP:Pyr PTS (periplasm)
   Phosphoenolpyruvate [cytosol] + 2(alpha-D-Mannosyl)-D-glycerate [periplasm] => 2(alpha-D-Mannosyl-6-phosphate)-D-glycerate [cytosol] + Pyruvate [cytosol]
   Genes: ptsH and WP_012773044.1 and WP_012773470.1

148. D-mannose transport via PEP:Pyr PTS (periplasm)
   Phosphoenolpyruvate [cytosol] + D-Mannose [periplasm] => D-Mannose 6-phosphate [cytosol] + Pyruvate [cytosol]
   Genes: (ptsH and WP_014699846.1 and WP_015840161.1 and WP_015840162.1) or (ptsH and WP_012773470.1 and WP_014699846.1 and WP_015840161.1 and WP_015840162.1)

149. Methanol reversible transport via diffusion (periplasm)
   Methanol [periplasm] <=> Methanol [cytosol]
   Genes: none (spontaneous)

150. L-methionine transport via ABC system (periplasm)
   ATP [cytosol] + H2O [cytosol] + L-Methionine [periplasm] => ADP [cytosol] + H+ [cytosol] + L-Methionine [cytosol] + Phosphate [cytosol]
   Genes: (WP_015841489.1 and WP_015841490.1) or (WP_010681578.1 and WP_015841489.1 and WP_015841490.1) or (WP_005975324.1 and WP_012772954.1 and WP_012772956.1 and WP_043881701.1)

151. S-methylmethionine permease (periplasm)
   H+ [periplasm] + S-Methyl-L-methionine [periplasm] => H+ [cytosol] + S-Methyl-L-methionine [cytosol]
   Genes: WP_015839802.1

152. Mannitol transport via PEP:Pyr PTS (periplasm)
   Phosphoenolpyruvate [cytosol] + D-Mannitol [periplasm] => D-Mannitol 1-phosphate [cytosol] + Pyruvate [cytosol]
   Genes: (ptsH and WP_015842251.1) or (ptsH and WP_012773470.1 and WP_015842251.1)

153. Manganese (Mn+2) transport in via proton symport (periplasm)
   H+ [periplasm] + Mn2+ [periplasm] => H+ [cytosol] + Mn2+ [cytosol]
   Genes: WP_012773428.1

154. Methanesulfonate transport via ABC system (periplasm)
   ATP [cytosol] + H2O [cytosol] + Methanesulfonate [periplasm] => ADP [cytosol] + H+ [cytosol] + Methanesulfonate [cytosol] + Phosphate [cytosol]
   Genes: (WP_012772769.1 and WP_012772770.1 and WP_012772772.1) or (WP_012772769.1 and WP_012772770.1 and WP_015841874.1) or (WP_015839673.1 and WP_015839674.1 and WP_015839675.1)

155. Nitrogen exchange, diffusion (periplasm)
   Nitrogen [periplasm] <=> Nitrogen [cytosol]

156. Nicotinic acid uptake (periplasm)
   Nicotinate [periplasm] => Nicotinate [cytosol]

157. NMN permease (periplasm)
   NMN [periplasm] => NMN [cytosol]
   Genes: WP_015839532.1

158. Nitrate transport via ABC system (periplasm), EC 3.6.3.26
   ATP [cytosol] + H2O [cytosol] + Nitrate [periplasm] => ADP [cytosol] + H+ [cytosol] + Nitrate [cytosol] + Phosphate [cytosol]
   Genes: WP_015840929.1 and WP_015840931.1

159. Oxaloacetate transport via proton symport 2 H  periplasm
   2 H+ [periplasm] + Oxaloacetate [periplasm] => 2 H+ [cytosol] + Oxaloacetate [cytosol]
   Genes: WP_012772826.1 or WP_015839850.1

160. Orotate transport via proton symport (2 H) (periplasm)
   2 H+ [periplasm] + Orotate [periplasm] => 2 H+ [cytosol] + Orotate [cytosol]
   Genes: WP_012772826.1

161. Phosphatidate transport via ABC system (n-C12:0, periplasm)
   ATP [cytosol] + H2O [cytosol] + 1,2-didodecanoyl-sn-glycerol 3-phosphate [cytosol] => ADP [cytosol] + H+ [cytosol] + Phosphate [cytosol] + 1,2-didodecanoyl-sn-glycerol 3-phosphate [periplasm]
   Genes: WP_015840136.1 or WP_043881917.1

162. Phosphatidate transport via ABC system (n-C14:0, periplasm)
   ATP [cytosol] + H2O [cytosol] + 1,2-ditetradecanoyl-sn-glycerol 3-phosphate [cytosol] => ADP [cytosol] + H+ [cytosol] + Phosphate [cytosol] + 1,2-ditetradecanoyl-sn-glycerol 3-phosphate [periplasm]
   Genes: WP_015840136.1 or WP_043881917.1

163. Phosphatidate transport via ABC system (n-C14:1, periplasm)
   ATP [cytosol] + H2O [cytosol] + 1,2-ditetradec-7-enoyl-sn-glycerol 3-phosphate [cytosol] => ADP [cytosol] + H+ [cytosol] + Phosphate [cytosol] + 1,2-ditetradec-7-enoyl-sn-glycerol 3-phosphate [periplasm]
   Genes: WP_015840136.1 or WP_043881917.1

164. Phosphatidate transport via ABC system (n-C16:0, periplasm)
   ATP [cytosol] + H2O [cytosol] + 1,2-dihexadecanoyl-sn-glycerol 3-phosphate [cytosol] => ADP [cytosol] + H+ [cytosol] + Phosphate [cytosol] + 1,2-dihexadecanoyl-sn-glycerol 3-phosphate [periplasm]
   Genes: WP_015840136.1 or WP_043881917.1

165. Phosphatidate transport via ABC system (n-C16:1, periplasm)
   ATP [cytosol] + H2O [cytosol] + 1,2-dihexadec-9-enoyl-sn-glycerol 3-phosphate [cytosol] => ADP [cytosol] + H+ [cytosol] + Phosphate [cytosol] + 1,2-dihexadec-9-enoyl-sn-glycerol 3-phosphate [periplasm]
   Genes: WP_015840136.1 or WP_043881917.1

166. Phosphatidate transport via ABC system (n-C18:0, periplasm)
   ATP [cytosol] + H2O [cytosol] + 1,2-dioctadecanoyl-sn-glycerol 3-phosphate [cytosol] => ADP [cytosol] + H+ [cytosol] + Phosphate [cytosol] + 1,2-dioctadecanoyl-sn-glycerol 3-phosphate [periplasm]
   Genes: WP_015840136.1 or WP_043881917.1

167. Phosphatidate transport via ABC system (n-C18:1, periplasm)
   ATP [cytosol] + H2O [cytosol] + 1,2-dioctadec-11-enoyl-sn-glycerol 3-phosphate [cytosol] => ADP [cytosol] + H+ [cytosol] + Phosphate [cytosol] + 1,2-dioctadec-11-enoyl-sn-glycerol 3-phosphate [periplasm]
   Genes: WP_015840136.1 or WP_043881917.1

168. Phenylacetic acid transport via sodium symport MSF
   Sodium [periplasm] + Phenylacetic acid [periplasm] <=> Sodium [cytosol] + Phenylacetic acid [cytosol]

169. Phosphatidylethanolamine transport via ABC system (n-C12:0, periplasm)
   ATP [cytosol] + H2O [cytosol] + Phosphatidylethanolamine (didodecanoyl, n-C12:0) [cytosol] => ADP [cytosol] + H+ [cytosol] + Phosphate [cytosol] + Phosphatidylethanolamine (didodecanoyl, n-C12:0) [periplasm]
   Genes: WP_015839355.1 or WP_015840136.1 or WP_043881917.1

170. Phosphatidylethanolamine transport via ABC system (n-C14:0, periplasm)
   ATP [cytosol] + H2O [cytosol] + Phosphatidylethanolamine (ditetradecanoyl, n-C14:0) [cytosol] => ADP [cytosol] + H+ [cytosol] + Phosphate [cytosol] + Phosphatidylethanolamine (ditetradecanoyl, n-C14:0) [periplasm]
   Genes: WP_015840136.1 or WP_043881917.1

171. Phosphatidylethanolamine transport via ABC system (n-C14:1, periplasm)
   ATP [cytosol] + H2O [cytosol] + Phosphatidylethanolamine (ditetradec-7-enoyl, n-C14:1) [cytosol] => ADP [cytosol] + H+ [cytosol] + Phosphate [cytosol] + Phosphatidylethanolamine (ditetradec-7-enoyl, n-C14:1) [periplasm]
   Genes: WP_015840136.1 or WP_043881917.1

172. Phosphatidylethanolamine transport via ABC system (n-C16:0, periplasm)
   ATP [cytosol] + H2O [cytosol] + Phosphatidylethanolamine (dihexadecanoyl, n-C16:0) [cytosol] => ADP [cytosol] + H+ [cytosol] + Phosphate [cytosol] + Phosphatidylethanolamine (dihexadecanoyl, n-C16:0) [periplasm]
   Genes: WP_015839355.1 or WP_015840136.1 or WP_043881917.1

173. Phosphatidylethanolamine transport via ABC system (n-C16:1, periplasm)
   ATP [cytosol] + H2O [cytosol] + Phosphatidylethanolamine (dihexadec-9enoyl, n-C16:1) [cytosol] => ADP [cytosol] + H+ [cytosol] + Phosphate [cytosol] + Phosphatidylethanolamine (dihexadec-9enoyl, n-C16:1) [periplasm]
   Genes: WP_015839355.1 or WP_015840136.1 or WP_043881917.1

174. Phosphatidylethanolamine transport via ABC system (n-C18:0, periplasm)
   ATP [cytosol] + H2O [cytosol] + Phosphatidylethanolamine (dioctadecanoyl, n-C18:0) [cytosol] => ADP [cytosol] + H+ [cytosol] + Phosphate [cytosol] + Phosphatidylethanolamine (dioctadecanoyl, n-C18:0) [periplasm]
   Genes: WP_015839355.1 or WP_015840136.1 or WP_043881917.1

175. Phosphatidylethanolamine transport via ABC system (n-C18:1, periplasm)
   ATP [cytosol] + H2O [cytosol] + Phosphatidylethanolamine (dioctadec-11-enoyl, n-C18:1) [cytosol] => ADP [cytosol] + H+ [cytosol] + Phosphate [cytosol] + Phosphatidylethanolamine (dioctadec-11-enoyl, n-C18:1) [periplasm]
   Genes: WP_015839355.1 or WP_015840136.1 or WP_043881917.1

176. Phosphatidylglycerol transport via ABC system (n-C12:0, periplasm)
   ATP [cytosol] + H2O [cytosol] + Phosphatidylglycerol (didodecanoyl, n-C12:0) [cytosol] => ADP [cytosol] + H+ [cytosol] + Phosphate [cytosol] + Phosphatidylglycerol (didodecanoyl, n-C12:0) [periplasm]
   Genes: WP_015840136.1 or WP_043881917.1

177. Phosphatidylglycerol transport via ABC system (n-C14:0, periplasm)
   ATP [cytosol] + H2O [cytosol] + Phosphatidylglycerol (ditetradecanoyl, n-C14:0) [cytosol] => ADP [cytosol] + H+ [cytosol] + Phosphate [cytosol] + Phosphatidylglycerol (ditetradecanoyl, n-C14:0) [periplasm]
   Genes: WP_015840136.1 or WP_043881917.1

178. Phosphatidylglycerol transport via ABC system (n-C14:1, periplasm)
   ATP [cytosol] + H2O [cytosol] + Phosphatidylglycerol (ditetradec-7-enoyl, n-C14:1) [cytosol] => ADP [cytosol] + H+ [cytosol] + Phosphate [cytosol] + Phosphatidylglycerol (ditetradec-7-enoyl, n-C14:1) [periplasm]
   Genes: WP_015840136.1 or WP_043881917.1

179. Phosphatidylglycerol transport via ABC system (n-C16:0, periplasm)
   ATP [cytosol] + H2O [cytosol] + Phosphatidylglycerol (dihexadecanoyl, n-C16:0) [cytosol] => ADP [cytosol] + H+ [cytosol] + Phosphate [cytosol] + Phosphatidylglycerol (dihexadecanoyl, n-C16:0) [periplasm]
   Genes: WP_015840136.1 or WP_043881917.1

180. Phosphatidylglycerol transport via ABC system (n-C16:1, periplasm)
   ATP [cytosol] + H2O [cytosol] + Phosphatidylglycerol (dihexadec-9-enoyl, n-C16:1) [cytosol] => ADP [cytosol] + H+ [cytosol] + Phosphate [cytosol] + Phosphatidylglycerol (dihexadec-9-enoyl, n-C16:1) [periplasm]
   Genes: WP_015840136.1 or WP_043881917.1

181. Phosphatidylglycerol transport via ABC system (n-C18:0, periplasm)
   ATP [cytosol] + H2O [cytosol] + Phosphatidylglycerol (dioctadecanoyl, n-C18:0) [cytosol] => ADP [cytosol] + H+ [cytosol] + Phosphate [cytosol] + Phosphatidylglycerol (dioctadecanoyl, n-C18:0) [periplasm]
   Genes: WP_015840136.1 or WP_043881917.1

182. Phosphatidylglycerol transport via ABC system (n-C18:1, periplasm)
   ATP [cytosol] + H2O [cytosol] + Phosphatidylglycerol (dioctadec-11-enoyl, n-C18:1) [cytosol] => ADP [cytosol] + H+ [cytosol] + Phosphate [cytosol] + Phosphatidylglycerol (dioctadec-11-enoyl, n-C18:1) [periplasm]
   Genes: WP_015840136.1 or WP_043881917.1

183. Phosphatidylglycerophosphate transport via ABC system (n-C12:0, periplasm)
   ATP [cytosol] + H2O [cytosol] + Phosphatidylglycerophosphate (didodecanoyl, n-C12:0) [cytosol] => ADP [cytosol] + H+ [cytosol] + Phosphate [cytosol] + Phosphatidylglycerophosphate (didodecanoyl, n-C12:0) [periplasm]
   Genes: WP_015839355.1 or WP_015840136.1 or WP_043881917.1

184. Phosphatidylglycerophosphate transport via ABC system (n-C14:0, periplasm)
   ATP [cytosol] + H2O [cytosol] + Phosphatidylglycerophosphate (ditetradecanoyl, n-C14:0) [cytosol] => ADP [cytosol] + H+ [cytosol] + Phosphate [cytosol] + Phosphatidylglycerophosphate (ditetradecanoyl, n-C14:0) [periplasm]
   Genes: WP_015840136.1 or WP_043881917.1

185. Phosphatidylglycerophosphate transport via ABC system (n-C14:1, periplasm)
   ATP [cytosol] + H2O [cytosol] + Phosphatidylglycerophosphate (ditetradec-7-enoyl, n-C14:1) [cytosol] => ADP [cytosol] + H+ [cytosol] + Phosphate [cytosol] + Phosphatidylglycerophosphate (ditetradec-7-enoyl, n-C14:1) [periplasm]
   Genes: WP_015840136.1 or WP_043881917.1

186. Phosphatidylglycerophosphate transport via ABC system (n-C16:0, periplasm)
   ATP [cytosol] + H2O [cytosol] + Phosphatidylglycerophosphate (dihexadecanoyl, n-C16:0) [cytosol] => ADP [cytosol] + H+ [cytosol] + Phosphate [cytosol] + Phosphatidylglycerophosphate (dihexadecanoyl, n-C16:0) [periplasm]
   Genes: WP_015839355.1 or WP_015840136.1 or WP_043881917.1

187. Phosphatidylglycerophosphate transport via ABC system (n-C16:1, periplasm)
   ATP [cytosol] + H2O [cytosol] + Phosphatidylglycerophosphate (dihexadec-9-enoyl, n-C16:1) [cytosol] => ADP [cytosol] + H+ [cytosol] + Phosphate [cytosol] + Phosphatidylglycerophosphate (dihexadec-9-enoyl, n-C16:1) [periplasm]
   Genes: WP_015839355.1 or WP_015840136.1 or WP_043881917.1

188. Phosphatidylglycerophosphate transport via ABC system (n-C18:0, periplasm)
   ATP [cytosol] + H2O [cytosol] + Phosphatidylglycerophosphate (dioctadecanoyl, n-C18:0) [cytosol] => ADP [cytosol] + H+ [cytosol] + Phosphate [cytosol] + Phosphatidylglycerophosphate (dioctadecanoyl, n-C18:0) [periplasm]
   Genes: WP_015839355.1 or WP_015840136.1 or WP_043881917.1

189. Phosphatidylglycerophosphate transport via ABC system (n-C18:1, periplasm)
   ATP [cytosol] + H2O [cytosol] + Phosphatidylglycerophosphate (dioctadec-11-enoyl, n-C18:1) [cytosol] => ADP [cytosol] + H+ [cytosol] + Phosphate [cytosol] + Phosphatidylglycerophosphate (dioctadec-11-enoyl, n-C18:1) [periplasm]
   Genes: WP_015839355.1 or WP_015840136.1 or WP_043881917.1

190. L-phenylalanine reversible transport via proton symport (periplasm)
   H+ [periplasm] + L-Phenylalanine [periplasm] <=> H+ [cytosol] + L-Phenylalanine [cytosol]
   Genes: WP_012772831.1 or WP_015840130.1 or WP_015840292.1 or WP_015841705.1

191. Pantothenate sodium symporter (periplasm)
   Sodium [periplasm] + (R)-Pantothenate [periplasm] => Sodium [cytosol] + (R)-Pantothenate [cytosol]
   Genes: WP_012772965.1

192. Propanal transport via channel (periplasm)
   Propanal [cytosol] <=> Propanal [periplasm]

193. Na+/Propionate symporter (periplasm)
   Sodium [periplasm] + Propionate (n-C3:0) [periplasm] => Sodium [cytosol] + Propionate (n-C3:0) [cytosol]
   Genes: WP_015842112.1

194. 3-phenylpropionate transport via proton symport, reversible (periplasm)
   H+ [periplasm] + Phenylpropanoate [periplasm] <=> H+ [cytosol] + Phenylpropanoate [cytosol]
   Genes: WP_015841217.1

195. L-proline transport via ABC system (periplasm)
   ATP [cytosol] + H2O [cytosol] + L-Proline [periplasm] => ADP [cytosol] + H+ [cytosol] + Phosphate [cytosol] + L-Proline [cytosol]
   Genes: (WP_015841467.1 and WP_015841468.1 and WP_043881827.1) or (WP_005975324.1 and WP_012772954.1 and WP_012772956.1 and WP_043881701.1)

196. L-proline reversible transport via proton symport (periplasm)
   H+ [periplasm] + L-Proline [periplasm] <=> H+ [cytosol] + L-Proline [cytosol]
   Genes: WP_012773697.1 or WP_015839692.1 or WP_015841791.1

197. L-Prolinylglycine (Pro-Gly) transport via ABC system (periplasm)
   ATP [cytosol] + H2O [cytosol] + L-Prolinylglycine [periplasm] => ADP [cytosol] + H+ [cytosol] + Phosphate [cytosol] + L-Prolinylglycine [cytosol]
   Genes: WP_012772788.1 and WP_012772789.1 and WP_012772790.1 and WP_012772791.1 and WP_012772792.1

198. Na+/Proline-L symporter (periplasm)
   Sodium [periplasm] + L-Proline [periplasm] => Sodium [cytosol] + L-Proline [cytosol]
   Genes: WP_015842112.1

199. Putrescine transport via ABC system (periplasm), EC 3.6.3.31
   ATP [cytosol] + H2O [cytosol] + Putrescine [periplasm] => ADP [cytosol] + H+ [cytosol] + Phosphate [cytosol] + Putrescine [cytosol]
   Genes: WP_015840461.1 or (WP_010277277.1 and WP_010277286.1 and WP_015839951.1 and WP_043881915.1) or (WP_015839502.1 and WP_015840455.1 and WP_015840456.1 and WP_015840457.1) or (WP_015840102.1 and WP_015840103.1 and WP_015840104.1 and WP_015840105.1)

200. Putrescine/ornithine antiporter (periplasm)
   Ornithine [cytosol] + Putrescine [periplasm] <=> Putrescine [cytosol] + Ornithine [periplasm]
   Genes: WP_012773474.1

201. Ornithine transport via ABC system (periplasm), EC 3.6.3.21
   ATP [cytosol] + H2O [cytosol] + Ornithine [periplasm] => ADP [cytosol] + H+ [cytosol] + Ornithine [cytosol] + Phosphate [cytosol]
   Genes: (WP_015840979.1 and WP_015840980.1 and WP_015840981.1) or (WP_012773405.1 and WP_015840979.1 and WP_015840980.1 and WP_015840981.1)

202. Putrescine transport in via proton symport
   H+ [periplasm] + Putrescine [periplasm] => H+ [cytosol] + Putrescine [cytosol]
   Genes: WP_012773474.1 or WP_015840010.1

203. Pyridoxamine import
   Pyridoxamine [periplasm] => Pyridoxamine [cytosol]

204. D-ribose transport via ABC system (periplasm), EC 3.6.3.17
   ATP [cytosol] + H2O [cytosol] + D-Ribose [periplasm] => ADP [cytosol] + H+ [cytosol] + Phosphate [cytosol] + D-Ribose [cytosol]
   Genes: WP_015839922.1 or (WP_015842129.1 and WP_015842130.1 and WP_015842131.1) or (WP_015842314.1 and WP_015842315.1 and WP_015842316.1 and WP_015842317.1)

205. L-rhamnose transport via proton symport (periplasm)
   H+ [periplasm] + L-Rhamnose [periplasm] => H+ [cytosol] + L-Rhamnose [cytosol]
   Genes: WP_012773141.1

206. Salmochelin S4 transport via ABC system periplasm
   ATP [cytosol] + H2O [cytosol] + Salmochelin-S4 [cytosol] => ADP [cytosol] + H+ [cytosol] + Phosphate [cytosol] + Salmochelin-S4 [periplasm]
   Genes: WP_015841235.1

207. Salmochelin SX facilitated transport periplasm
   Salmochelin-SX [periplasm] <=> Salmochelin-SX [cytosol]

208. Salicin transport via PEPPyr  periplasm
   Phosphoenolpyruvate [cytosol] + Salicin [periplasm] => Pyruvate [cytosol] + Salicin 6-phosphate [cytosol]
   Genes: (WP_012772774.1 and WP_012773402.1 and WP_015841608.1) or (WP_012772774.1 and WP_015841608.1 and WP_015841609.1)

209. L-serine reversible transport via proton symport (periplasm)
   H+ [periplasm] + L-Serine [periplasm] <=> H+ [cytosol] + L-Serine [cytosol]
   Genes: WP_015841118.1

210. L-serine via sodium symport (periplasm)
   Sodium [periplasm] + L-Serine [periplasm] => Sodium [cytosol] + L-Serine [cytosol]
   Genes: WP_012773240.1

211. Shikimate transport in via proton symport (periplasm)
   H+ [periplasm] + Shikimate [periplasm] => H+ [cytosol] + Shikimate [cytosol]
   Genes: WP_012772938.1 or WP_012773346.1

212. Sucrose transport via PEP:Pyr  (periplasm)
   Phosphoenolpyruvate [cytosol] + Sucrose [periplasm] => Pyruvate [cytosol] + Sucrose 6-phosphate [cytosol]
   Genes: WP_012773065.1

213. Sulfoacetate transport via ABC system (periplasm)
   ATP [cytosol] + H2O [cytosol] + Sulfoacetate [periplasm] => ADP [cytosol] + H+ [cytosol] + Phosphate [cytosol] + Sulfoacetate [cytosol]
   Genes: WP_012772769.1 and WP_012772770.1 and WP_012772772.1

214. D-tartrate transport via proton symport (3 H) (periplasm)
   3 H+ [periplasm] + D-tartrate [periplasm] => 3 H+ [cytosol] + D-tartrate [cytosol]
   Genes: WP_015839678.1

215. Taurine transport via ABC system (periplasm), EC 3.6.3.36
   ATP [cytosol] + H2O [cytosol] + Taurine [periplasm] => ADP [cytosol] + H+ [cytosol] + Phosphate [cytosol] + Taurine [cytosol]
   Genes: (WP_012772769.1 and WP_012772770.1 and WP_015841874.1) or (WP_015839673.1 and WP_015839674.1 and WP_015839675.1)

216. Thiamine transport via ABC system (periplasm)
   ATP [cytosol] + H2O [cytosol] + Thiamin [periplasm] => ADP [cytosol] + H+ [cytosol] + Phosphate [cytosol] + Thiamin [cytosol]
   Genes: WP_015841750.1 and WP_015841751.1 and WP_015841752.1

217. Thymidine transport in via proton symport (periplasm)
   H+ [periplasm] + Thymidine [periplasm] <=> H+ [cytosol] + Thymidine [cytosol]
   Genes: WP_015841143.1

218. Trehalose transport via PEP:Pyr PTS (periplasm), EC 2.7.1.69
   Phosphoenolpyruvate [cytosol] + Trehalose [periplasm] => Pyruvate [cytosol] + Alpha,alpha'-Trehalose 6-phosphate [cytosol]
   Genes: (ptsH and WP_010284368.1 and WP_015840954.1) or (ptsH and WP_010284368.1 and WP_012773470.1 and WP_015840954.1)

219. L-tryptophan reversible transport via proton symport (periplasm)
   H+ [periplasm] + L-Tryptophan [periplasm] <=> H+ [cytosol] + L-Tryptophan [cytosol]
   Genes: WP_012773452.1 or WP_015840292.1 or WP_015841705.1

220. L-tyrosine reversible transport via proton symport (periplasm)
   H+ [periplasm] + L-Tyrosine [periplasm] <=> H+ [cytosol] + L-Tyrosine [cytosol]
   Genes: WP_012772831.1 or WP_015839406.1 or WP_015840130.1 or WP_015840292.1 or WP_015841705.1

221. Uracil transport in via proton symport (periplasm)
   H+ [periplasm] + Uracil [periplasm] => H+ [cytosol] + Uracil [cytosol]
   Genes: WP_015839418.1

222. Urea transport via facilitate diffusion (periplasm)
   Urea [periplasm] <=> Urea [cytosol]
   Genes: WP_012772901.1

223. Uridine transport in via proton symport (periplasm)
   H+ [periplasm] + Uridine [periplasm] <=> H+ [cytosol] + Uridine [cytosol]
   Genes: WP_015841143.1

224. L-valine transport via ABC system (periplasm)
   ATP [cytosol] + H2O [cytosol] + L-Valine [periplasm] => ADP [cytosol] + H+ [cytosol] + Phosphate [cytosol] + L-Valine [cytosol]
   Genes: (WP_005975324.1 and WP_012772954.1 and WP_012772956.1 and WP_043881701.1) or (WP_012772847.1 and WP_012772848.1 and WP_012772849.1 and WP_012772850.1 and WP_012772851.1)

225. L-valine reversible transport via proton symport (periplasm)
   H+ [periplasm] + L-Valine [periplasm] <=> H+ [cytosol] + L-Valine [cytosol]
   Genes: WP_012773696.1 or (WP_015841474.1 and WP_015841475.1)

226. Xanthine transport in via proton symport (periplasm)
   H+ [periplasm] + Xanthine [periplasm] => H+ [cytosol] + Xanthine [cytosol]
   Genes: WP_015842295.1

227. D-xylose transport via ABC system (periplasm)
   ATP [cytosol] + H2O [cytosol] + D-Xylose [periplasm] => ADP [cytosol] + H+ [cytosol] + Phosphate [cytosol] + D-Xylose [cytosol]
   Genes: WP_015842238.1 and WP_015842239.1 and WP_043881848.1

228. L-xylulose transport in via proton symport (periplasm)
   H+ [periplasm] + L-Xylulose [periplasm] => H+ [cytosol] + L-Xylulose [cytosol]
   Genes: WP_012773059.1 and WP_012773060.1 and WP_012773061.1

229. L-arabinose transport via ABC system (periplasm), EC 3.6.3.17
   ATP [cytosol] + H2O [cytosol] + L-Arabinose [periplasm] => ADP [cytosol] + L-Arabinose [cytosol] + H+ [cytosol] + Phosphate [cytosol]
   Genes: WP_015840263.1 and WP_015840264.1 and WP_015840265.1

230. L-arabinose transport via proton antiport (periplasm)
   L-Arabinose [cytosol] + H+ [periplasm] => H+ [cytosol] + L-Arabinose [periplasm]
   Genes: WP_012772880.1

231. L-arginine transport via ABC system (periplasm), EC 3.6.3.21
   ATP [cytosol] + H2O [cytosol] + L-Arginine [periplasm] => ADP [cytosol] + L-Arginine [cytosol] + H+ [cytosol] + Phosphate [cytosol]
   Genes: (WP_015841501.1 and WP_015841503.1) or (WP_015840979.1 and WP_015840980.1 and WP_015840981.1) or (WP_005975324.1 and WP_012772954.1 and WP_012772956.1 and WP_043881701.1) or (WP_012773405.1 and WP_015840979.1 and WP_015840980.1 and WP_015840981.1) or (WP_015839955.1 and artQ and WP_015839957.1 and WP_015839958.1) or (WP_015839954.1 and WP_015839955.1 and artQ and WP_015839957.1 and WP_015839958.1)

232. Arginine/agmatine antiport (periplasm)
   Agmatine [cytosol] + L-Arginine [periplasm] <=> L-Arginine [cytosol] + Agmatine [periplasm]
   Genes: WP_012773474.1

233. L-arginine transport out via proton antiport (cytoplasm to periplasm)
   L-Arginine [cytosol] + H+ [periplasm] => H+ [cytosol] + L-Arginine [periplasm]
   Genes: WP_015841815.1

234. L-cysteine export via ABC system (cytoplasm to periplasm), EC 3.6.3.21
   ATP [cytosol] + L-Cysteine [cytosol] + H2O [cytosol] => ADP [cytosol] + H+ [cytosol] + Phosphate [cytosol] + L-Cysteine [periplasm]
   Genes: WP_015839969.1 and WP_015839970.1

235. L-cysteine uptake via ABC system (periplasm), EC 3.6.3.21
   ATP [cytosol] + H2O [cytosol] + L-Cysteine [periplasm] => ADP [cytosol] + L-Cysteine [cytosol] + H+ [cytosol] + Phosphate [cytosol]
   Genes: WP_015841503.1 and WP_015842344.1 and WP_043882002.1

236. L-cysteine export via facilitated transport
   L-Cysteine [cytosol] => L-Cysteine [periplasm]
   Genes: WP_012772800.1 or WP_015839743.1 or WP_015841948.1

237. D-arabinose transport via ABC system (periplasm)
   ATP [cytosol] + H2O [cytosol] + D Arabinose [periplasm] => ADP [cytosol] + H+ [cytosol] + Phosphate [cytosol] + D Arabinose [cytosol]
   Genes: (WP_015840263.1 and WP_015840264.1 and WP_015840265.1) or (WP_015840263.1 and WP_015840265.1 and WP_015842021.1)

238. D-arabinose transport via proton antiport (periplasm)
   H+ [periplasm] + D Arabinose [cytosol] => H+ [cytosol] + D Arabinose [periplasm]
   Genes: WP_012772880.1 or WP_015841735.1

239. D-arabinose transport via proton symport (periplasm)
   H+ [periplasm] + D Arabinose [periplasm] => H+ [cytosol] + D Arabinose [cytosol]
   Genes: WP_012773101.1

240. Formate transport via proton symport (uptake only, periplasm)
   Formate [periplasm] + H+ [periplasm] => Formate [cytosol] + H+ [cytosol]
   Genes: WP_015839983.1

241. Formate transport via diffusion (cytoplasm to periplasm)
   Formate [cytosol] => Formate [periplasm]
   Genes: WP_015839983.1

242. Oxalate:Formate antiporter (periplasm)
   Formate [cytosol] + Oxalate [periplasm] <=> Oxalate [cytosol] + Formate [periplasm]
   Genes: WP_015840123.1

243. Glutathione export via ABC system (cytoplasm to periplasm)
   ATP [cytosol] + Reduced glutathione [cytosol] + H2O [cytosol] => ADP [cytosol] + H+ [cytosol] + Phosphate [cytosol] + Reduced glutathione [periplasm]
   Genes: WP_015839356.1 or (WP_015839969.1 and WP_015839970.1)

244. Reduced glutathione via ABC system (periplasm)
   ATP [cytosol] + H2O [cytosol] + Reduced glutathione [periplasm] => ADP [cytosol] + Reduced glutathione [cytosol] + H+ [cytosol] + Phosphate [cytosol]
   Genes: WP_015839760.1 and WP_015839762.1 and WP_015839763.1 and WP_043881911.1

245. Indole transport via proton symport, irreversible (periplasm)
   H+ [cytosol] + Indole [cytosol] => H+ [periplasm] + Indole [periplasm]
   Genes: WP_015839363.1 or (WP_015839362.1 and WP_015841144.1) or (WP_012773031.1 and WP_015839362.1 and WP_015841144.1) or (WP_012773031.1 and WP_015841144.1 and WP_015841145.1)

246. Indole transport via proton symport, reversible (periplasm)
   H+ [periplasm] + Indole [periplasm] <=> H+ [cytosol] + Indole [cytosol]
   Genes: WP_012773452.1

247. Lactose transport via proton aniport (periplasm)
   Lactose [cytosol] + H+ [periplasm] => H+ [cytosol] + Lactose [periplasm]
   Genes: WP_012772880.1 or WP_015839912.1

248. Lactose transport via proton symport (periplasm)
   H+ [periplasm] + Lactose [periplasm] <=> H+ [cytosol] + Lactose [cytosol]
   Genes: WP_012773334.1 or WP_015839634.1

249. L-lysine transport via ABC system (periplasm), EC 3.6.3.21
   ATP [cytosol] + H2O [cytosol] + L-Lysine [periplasm] => ADP [cytosol] + H+ [cytosol] + L-Lysine [cytosol] + Phosphate [cytosol]
   Genes: (WP_015841501.1 and WP_015841503.1) or (WP_015840979.1 and WP_015840980.1 and WP_015840981.1) or (WP_012773405.1 and WP_015840979.1 and WP_015840980.1 and WP_015840981.1)

250. L-lysine transport out via proton antiport (cytoplasm to periplasm)
   L-Lysine [cytosol] + H+ [periplasm] => H+ [cytosol] + L-Lysine [periplasm]
   Genes: WP_015840909.1 or WP_015841815.1

251. L-lysine transport in via proton symport (periplasm)
   H+ [periplasm] + L-Lysine [periplasm] => H+ [cytosol] + L-Lysine [cytosol]
   Genes: WP_015839918.1

252. Melibiose transport in via symport (periplasm)
   H+ [periplasm] + Melibiose [periplasm] => H+ [cytosol] + Melibiose [cytosol]
   Genes: WP_015841526.1

253. Melibiose transport in via antiport (periplasm)
   Melibiose [cytosol] + H+ [periplasm] => H+ [cytosol] + Melibiose [periplasm]
   Genes: WP_012772880.1

254. Spermidine transport via ABC system (periplasm), EC 3.6.3.31
   ATP [cytosol] + H2O [cytosol] + Spermidine [periplasm] => ADP [cytosol] + H+ [cytosol] + Phosphate [cytosol] + Spermidine [cytosol]
   Genes: (WP_015839502.1 and WP_015840455.1 and WP_015840456.1 and WP_015840457.1) or (WP_015840102.1 and WP_015840103.1 and WP_015840104.1 and WP_015840105.1)

255. Spermidine transport out via proton antiport (periplasm)
   Spermidine [cytosol] + H+ [periplasm] => H+ [cytosol] + Spermidine [periplasm]
   Genes: WP_015841681.1 and WP_015841682.1

256. L-threonine transport via ABC system (periplasm)
   ATP [cytosol] + H2O [cytosol] + L-Threonine [periplasm] => ADP [cytosol] + H+ [cytosol] + Phosphate [cytosol] + L-Threonine [cytosol]
   Genes: WP_012772847.1 and WP_012772848.1 and WP_012772849.1 and WP_012772850.1 and WP_012772851.1

257. L-threonine efflux transport via proton antiport (periplasm)
   L-Threonine [cytosol] + H+ [periplasm] => H+ [cytosol] + L-Threonine [periplasm]
   Genes: WP_010284889.1 or WP_015839850.1

258. L-threonine  via sodium symport (periplasm)
   Sodium [periplasm] + L-Threonine [periplasm] => Sodium [cytosol] + L-Threonine [cytosol]
   Genes: WP_012773240.1